Pathway: Lipoic acid metabolism - Scomber scombrus (Atlantic mackerel)
KEGG pathway ssco00785
Organism: Scomber scombrus (Atlantic mackerel) (Eukaryotes > Animals > Fishes > other Teleostei)
Projected from a reference pathway through KEGG orthologs, so not all of it need apply to this organism.
Class: Metabolism > Metabolism of cofactors and vitamins

[Pyruvate oxidation, pyruvate => acetyl-CoA (module M00307, complete in this genome)]
1) Pyruvate + Thiamin diphosphate => 2-(alpha-Hydroxyethyl)thiamine diphosphate. Pyruvate + Thiamin diphosphate <=> 2-(alpha-Hydroxyethyl)thiamine diphosphate + CO2 (R00014, EC 1.2.4.1). Catalysed by pyruvate dehydrogenase E1 component subunit alpha: pdha1a (133993501), pdha1b (134002474); pyruvate dehydrogenase E1 component subunit beta: pdhb (133977808).
2) 2-(alpha-Hydroxyethyl)thiamine diphosphate + Enzyme N6-(lipoyl)lysine <=> [Dihydrolipoyllysine-residue acetyltransferase] S-acetyldihydrolipoyllysine + Thiamin diphosphate (R03270, EC 1.2.4.1). Catalysed by pyruvate dehydrogenase E1 component subunit alpha: pdha1a, pdha1b; pyruvate dehydrogenase E1 component subunit beta: pdhb.
3) [Dihydrolipoyllysine-residue acetyltransferase] S-acetyldihydrolipoyllysine => Acetyl-CoA + Enzyme N6-(dihydrolipoyl)lysine. Acetyl-CoA + Enzyme N6-(dihydrolipoyl)lysine <=> CoA + [Dihydrolipoyllysine-residue acetyltransferase] S-acetyldihydrolipoyllysine (R02569, EC 2.3.1.12). Catalysed by pyruvate dehydrogenase E2 component (dihydrolipoyllysine-residue acetyltransferase): dlat (133994011).
  Alternative to steps 1-3: Pyruvate => Acetyl-CoA. Pyruvate + CoA + NAD+ <=> Acetyl-CoA + CO2 + NADH + H+ (R00209, EC 1.2.1.104). Catalysed by pyruvate dehydrogenase E1 component subunit alpha: pdha1a, pdha1b; pyruvate dehydrogenase E1 component subunit beta: pdhb; dihydrolipoyl dehydrogenase: dldh (133982303); pyruvate dehydrogenase E2 component (dihydrolipoyllysine-residue acetyltransferase): dlat.
4) Enzyme N6-(dihydrolipoyl)lysine <=> Enzyme N6-(lipoyl)lysine. Enzyme N6-(dihydrolipoyl)lysine + NAD+ <=> Enzyme N6-(lipoyl)lysine + NADH + H+ (R07618, EC 1.8.1.4). Catalysed by dihydrolipoyl dehydrogenase: dldh.

[Glycine cleavage system (module M00621, complete in this genome)]
1) Glycine + Lipoylprotein <=> [Protein]-S8-aminomethyldihydrolipoyllysine + CO2 (R03425, EC 1.4.4.2). Catalysed by glycine cleavage system P protein (glycine dehydrogenase): gldc (133978691).
2) [Protein]-S8-aminomethyldihydrolipoyllysine + Tetrahydrofolate <=> Dihydrolipoylprotein + 5,10-Methylenetetrahydrofolate + Ammonia (R04125, EC 2.1.2.10). Catalysed by glycine cleavage system T protein (aminomethyltransferase): amt (133988366).
3) Dihydrolipoylprotein <=> Lipoylprotein. Dihydrolipoylprotein + NAD+ <=> Lipoylprotein + NADH + H+ (R03815, EC 1.8.1.4). Catalysed by dihydrolipoyl dehydrogenase: dldh.
4) From the substrate of step 2: Glycine + Tetrahydrofolate => Ammonia + 5,10-Methylenetetrahydrofolate. Glycine + Tetrahydrofolate + NAD+ <=> 5,10-Methylenetetrahydrofolate + Ammonia + CO2 + NADH + H+ (R01221, EC 1.4.1.27). Catalysed by glycine cleavage system P protein (glycine dehydrogenase): gldc; dihydrolipoyl dehydrogenase: dldh; glycine cleavage system T protein (aminomethyltransferase): amt; glycine cleavage system H protein: 133981858, gcshb (133983652).

[Lipoic acid biosynthesis, animals and bacteria, octanoyl-ACP => dihydrolipoyl-H => dihydrolipoyl-E2 (module M00883, complete in this genome)]
1) Octanoyl-[acp] => [Glycine cleavage system H]-N6-octanoyl-L-lysine. Octanoyl-[acp] + Glycine cleavage system H <=> [Glycine cleavage system H]-N6-octanoyl-L-lysine + Acyl-carrier protein (R12428, EC 2.3.1.181). Catalysed by lipoyl(octanoyl) transferase 2: lipt2 (133980747).
2) [Glycine cleavage system H]-N6-octanoyl-L-lysine => Dihydrolipoylprotein. [Glycine cleavage system H]-N6-octanoyl-L-lysine + [Fe-S] cluster scaffold protein carrying a [4Fe-4S]2+ cluster + 2 S-Adenosyl-L-methionine + 2 Reduced [2Fe-2S] ferredoxin + 8 H+ <=> Dihydrolipoylprotein + [Fe-S] cluster scaffold protein + 2 Hydrogen sulfide + 4 Fe2+ + 2 L-Methionine + 2 5'-Deoxyadenosine + 2 Oxidized [2Fe-2S] ferredoxin (R12424, EC 2.8.1.8). Catalysed by lipoyl synthase: lias (133991141).
3) Dihydrolipoylprotein => Enzyme N6-(dihydrolipoyl)lysine. Dihydrolipoylprotein + Lipoyl-carrier protein E2 <=> Glycine cleavage system H + Enzyme N6-(dihydrolipoyl)lysine (R12432, EC 2.3.1.204). Catalysed by lipoyltransferase 1: lipt1 (133976381).

[Lipoic acid biosynthesis, plants and bacteria, octanoyl-ACP => dihydrolipoyl-E2/H (module M00881, partly present)]
1) Octanoyl-[acp] => [Lipoyl-carrier protein E2]-N6-octanoyl-L-lysine. Octanoyl-[acp] + Lipoyl-carrier protein E2 <=> [Lipoyl-carrier protein E2]-N6-octanoyl-L-lysine + Acyl-carrier protein (R12427, EC 2.3.1.181). Catalysed by lipoyltransferase 1: lipt1.
2) [Lipoyl-carrier protein E2]-N6-octanoyl-L-lysine => Enzyme N6-(dihydrolipoyl)lysine. [Lipoyl-carrier protein E2]-N6-octanoyl-L-lysine + [Fe-S] cluster scaffold protein carrying a [4Fe-4S]2+ cluster + 2 S-Adenosyl-L-methionine + 2 Reduced [2Fe-2S] ferredoxin + 8 H+ <=> Enzyme N6-(dihydrolipoyl)lysine + [Fe-S] cluster scaffold protein + 2 Hydrogen sulfide + 4 Fe2+ + 2 L-Methionine + 2 5'-Deoxyadenosine + 2 Oxidized [2Fe-2S] ferredoxin (R12423, EC 2.8.1.8). Catalysed by lipoyl synthase: lias.
3) From the substrate of step 1: Octanoyl-[acp] => [Glycine cleavage system H]-N6-octanoyl-L-lysine. Reaction R12428 (lipt2), as in step 1 of module M00883.
4) [Glycine cleavage system H]-N6-octanoyl-L-lysine => Dihydrolipoylprotein. Reaction R12424 (lias), as in step 2 of module M00883.

[Further reactions]
  2-Oxoglutarate + Thiamin diphosphate => 3-Carboxy-1-hydroxypropyl-ThPP. 2-Oxoglutarate + Thiamin diphosphate <=> 3-Carboxy-1-hydroxypropyl-ThPP + CO2 (R00621, EC 1.2.4.2). Catalysed by 2-oxoglutarate dehydrogenase E1 component: ogdha (133978590), ogdhl (133992131), ogdhb (133995183).
  3-Carboxy-1-hydroxypropyl-ThPP + Enzyme N6-(lipoyl)lysine <=> [Dihydrolipoyllysine-residue succinyltransferase] S-succinyldihydrolipoyllysine + Thiamin diphosphate (R03316, EC 1.2.4.2). Catalysed by 2-oxoglutarate dehydrogenase E1 component: ogdha, ogdhl, ogdhb.
  Links Thiamin diphosphate + 3-Methyl-2-oxobutanoic acid and 2-Methyl-1-hydroxypropyl-ThPP. 3-Methyl-2-oxobutanoic acid + Thiamin diphosphate <=> 2-Methyl-1-hydroxypropyl-ThPP + CO2 (R07599, EC 1.2.4.4). Catalysed by 2-oxoisovalerate dehydrogenase E1 component subunit alpha: bckdha (133980493); 2-oxoisovalerate dehydrogenase E1 component subunit beta: bckdhb (133983057).
  Links 2-Methyl-1-hydroxypropyl-ThPP + Enzyme N6-(lipoyl)lysine and Thiamin diphosphate + [Dihydrolipoyllysine-residue (2-methylpropanoyl)transferase] S-(2-methylpropanoyl)dihydrolipoyllysine. 2-Methyl-1-hydroxypropyl-ThPP + Enzyme N6-(lipoyl)lysine <=> [Dihydrolipoyllysine-residue (2-methylpropanoyl)transferase] S-(2-methylpropanoyl)dihydrolipoyllysine + Thiamin diphosphate (R07600, EC 1.2.4.4). Catalysed by 2-oxoisovalerate dehydrogenase E1 component subunit alpha: bckdha; 2-oxoisovalerate dehydrogenase E1 component subunit beta: bckdhb.
  Links Thiamin diphosphate + 4-Methyl-2-oxopentanoate and 3-Methyl-1-hydroxybutyl-ThPP. 4-Methyl-2-oxopentanoate + Thiamin diphosphate <=> 3-Methyl-1-hydroxybutyl-ThPP + CO2 (R07601, EC 1.2.4.4). Catalysed by 2-oxoisovalerate dehydrogenase E1 component subunit alpha: bckdha; 2-oxoisovalerate dehydrogenase E1 component subunit beta: bckdhb.
  Links 3-Methyl-1-hydroxybutyl-ThPP + Enzyme N6-(lipoyl)lysine and Thiamin diphosphate + [Dihydrolipoyllysine-residue (2-methylpropanoyl)transferase] S-(3-methylbutanoyl)dihydrolipoyllysine. 3-Methyl-1-hydroxybutyl-ThPP + Enzyme N6-(lipoyl)lysine <=> [Dihydrolipoyllysine-residue (2-methylpropanoyl)transferase] S-(3-methylbutanoyl)dihydrolipoyllysine + Thiamin diphosphate (R07602, EC 1.2.4.4). Catalysed by 2-oxoisovalerate dehydrogenase E1 component subunit alpha: bckdha; 2-oxoisovalerate dehydrogenase E1 component subunit beta: bckdhb.
  Links Thiamin diphosphate + (S)-3-Methyl-2-oxopentanoic acid and 2-Methyl-1-hydroxybutyl-ThPP. (S)-3-Methyl-2-oxopentanoic acid + Thiamin diphosphate <=> 2-Methyl-1-hydroxybutyl-ThPP + CO2 (R07603, EC 1.2.4.4). Catalysed by 2-oxoisovalerate dehydrogenase E1 component subunit alpha: bckdha; 2-oxoisovalerate dehydrogenase E1 component subunit beta: bckdhb.
  Links 2-Methyl-1-hydroxybutyl-ThPP + Enzyme N6-(lipoyl)lysine and Thiamin diphosphate + [Dihydrolipoyllysine-residue (2-methylpropanoyl)transferase] S-(2-methylbutanoyl)dihydrolipoyllysine. 2-Methyl-1-hydroxybutyl-ThPP + Enzyme N6-(lipoyl)lysine <=> [Dihydrolipoyllysine-residue (2-methylpropanoyl)transferase] S-(2-methylbutanoyl)dihydrolipoyllysine + Thiamin diphosphate (R07604, EC 1.2.4.4). Catalysed by 2-oxoisovalerate dehydrogenase E1 component subunit alpha: bckdha; 2-oxoisovalerate dehydrogenase E1 component subunit beta: bckdhb.
  Thiamin diphosphate + 2-Oxoadipate => 4-Carboxy-1-hydroxybutyryl-ThPP. 2-Oxoadipate + Thiamin diphosphate <=> 4-Carboxy-1-hydroxybutyryl-ThPP + CO2 (R13166, EC 1.2.4.-). Catalysed by 2-oxoadipate dehydrogenase E1 component: dhtkd1 (133981860).
  4-Carboxy-1-hydroxybutyryl-ThPP + Enzyme N6-(lipoyl)lysine <=> [Dihydrolipoyllysine-residue succinyltransferase] S-glutaryldihydrolipoyllysine + Thiamin diphosphate (R13167, EC 1.2.4.-). Catalysed by 2-oxoadipate dehydrogenase E1 component: dhtkd1.
  [Dihydrolipoyllysine-residue succinyltransferase] S-glutaryldihydrolipoyllysine => Enzyme N6-(dihydrolipoyl)lysine + Glutaryl-CoA. Glutaryl-CoA + Enzyme N6-(dihydrolipoyl)lysine <=> CoA + [Dihydrolipoyllysine-residue succinyltransferase] S-glutaryldihydrolipoyllysine (R02571, EC 2.3.1.61). Catalysed by 2-oxoglutarate dehydrogenase E2 component (dihydrolipoamide succinyltransferase): 133997832, dlst (134000821).
  [Dihydrolipoyllysine-residue succinyltransferase] S-succinyldihydrolipoyllysine => Succinyl-CoA + Enzyme N6-(dihydrolipoyl)lysine. Succinyl-CoA + Enzyme N6-(dihydrolipoyl)lysine <=> CoA + [Dihydrolipoyllysine-residue succinyltransferase] S-succinyldihydrolipoyllysine (R02570, EC 2.3.1.61). Catalysed by 2-oxoglutarate dehydrogenase E2 component (dihydrolipoamide succinyltransferase): 133997832, dlst.
  Lipoyl-AMP => Enzyme N6-(lipoyl)lysine. Lipoyl-AMP + Lipoyl-carrier protein E2 <=> Enzyme N6-(lipoyl)lysine + AMP (R12450). Catalysed by lipoyltransferase 1: lipt1.

[Modules complete in this genome]
  Glycine cleavage system (M00621)
  Pyruvate oxidation, pyruvate => acetyl-CoA (M00307)
  Lipoic acid biosynthesis, eukaryotes, octanoyl-ACP => dihydrolipoyl-H (M00882)
  Lipoic acid biosynthesis, animals and bacteria, octanoyl-ACP => dihydrolipoyl-H => dihydrolipoyl-E2 (M00883)
